Pathway: Folate biosynthesis - Georgenia wutianyii
KEGG pathway gez00790
Organism: Georgenia wutianyii (Prokaryotes > Bacteria > Actinomycetota > Georgenia)
Genes are placed on KEGG's reference pathway by orthology. The organism may not use every step.
Only part of this genome's gene assignments is listed here.
Class: Metabolism > Metabolism of cofactors and vitamins

Tetrahydrofolate biosynthesis, GTP => THF (module M00126, partly present):
1. GTP => Formamidopyrimidine nucleoside triphosphate. GTP + H2O <=> Formamidopyrimidine nucleoside triphosphate (R00428, EC 3.5.4.16). Catalysed by GTP cyclohydrolase IA: folE (FE251_13935).
2. Formamidopyrimidine nucleoside triphosphate => 2,5-Diaminopyrimidine nucleoside triphosphate. Formamidopyrimidine nucleoside triphosphate + H2O <=> 2,5-Diaminopyrimidine nucleoside triphosphate + Formate (R05046, EC 3.5.4.16). Catalysed by GTP cyclohydrolase IA: folE.
3. 2,5-Diaminopyrimidine nucleoside triphosphate <=> 2,5-Diamino-6-(5'-triphosphoryl-3',4'-trihydroxy-2'-oxopentyl)-amino-4-oxopyrimidine (R05048, EC 3.5.4.16). Catalysed by GTP cyclohydrolase IA: folE.
4. 2,5-Diamino-6-(5'-triphosphoryl-3',4'-trihydroxy-2'-oxopentyl)-amino-4-oxopyrimidine => 7,8-Dihydroneopterin 3'-triphosphate. 7,8-Dihydroneopterin 3'-triphosphate + H2O <=> 2,5-Diamino-6-(5'-triphosphoryl-3',4'-trihydroxy-2'-oxopentyl)-amino-4-oxopyrimidine (R04639, EC 3.5.4.16). Catalysed by GTP cyclohydrolase IA: folE.
5. 7,8-Dihydroneopterin 3'-triphosphate => Dihydroneopterin phosphate. Reaction R04638.
6. Dihydroneopterin phosphate => 7,8-Dihydroneopterin. Reaction R04621.
Alternative to steps 5-6: 7,8-Dihydroneopterin 3'-triphosphate => 7,8-Dihydroneopterin. 7,8-Dihydroneopterin 3'-triphosphate + 3 H2O <=> 7,8-Dihydroneopterin + 3 Orthophosphate (R04620, EC 3.1.3.1). Catalysed by alkaline phosphatase: FE251_11985.
7. 7,8-Dihydroneopterin => 6-(Hydroxymethyl)-7,8-dihydropterin. 7,8-Dihydroneopterin <=> Glycolaldehyde + 6-(Hydroxymethyl)-7,8-dihydropterin (R03504, EC 4.1.2.25). Catalysed by dihydroneopterin aldolase / 2-amino-4-hydroxy-6-hydroxymethyldihydropteridine diphosphokinase: folK (FE251_13925).
8. 6-(Hydroxymethyl)-7,8-dihydropterin => 6-Hydroxymethyl-7,8-dihydropterin diphosphate. ATP + 6-(Hydroxymethyl)-7,8-dihydropterin <=> AMP + 6-Hydroxymethyl-7,8-dihydropterin diphosphate (R03503, EC 2.7.6.3). Catalysed by dihydroneopterin aldolase / 2-amino-4-hydroxy-6-hydroxymethyldihydropteridine diphosphokinase: folK.
9. From the product of step 7: 6-(Hydroxymethyl)-7,8-dihydropterin => Dihydropteroate. 6-(Hydroxymethyl)-7,8-dihydropterin + 4-Aminobenzoate <=> Dihydropteroate + H2O (R03066, EC 2.5.1.15). Catalysed by dihydropteroate synthase: folP (FE251_13930).
10. From the product of step 8: 6-Hydroxymethyl-7,8-dihydropterin diphosphate => Dihydropteroate. 6-Hydroxymethyl-7,8-dihydropterin diphosphate + 4-Aminobenzoate <=> Diphosphate + Dihydropteroate (R03067, EC 2.5.1.15). Catalysed by dihydropteroate synthase: folP.
11. Dihydropteroate => Dihydrofolate. ATP + Dihydropteroate + L-Glutamate <=> ADP + Orthophosphate + Dihydrofolate (R02237, EC 6.3.2.12, 6.3.2.17). Catalysed by dihydrofolate synthase / folylpolyglutamate synthase: FE251_04760.
12. Dihydrofolate <=> Tetrahydrofolate. Tetrahydrofolate + NAD+ <=> Dihydrofolate + NADH + H+ (R00936, EC 1.5.1.3). Catalysed by dihydrofolate reductase: FE251_04165. Alternatively: Tetrahydrofolate + NADP+ <=> Dihydrofolate + NADPH + H+ (R00939, EC 1.5.1.3). Catalysed by dihydrofolate reductase: FE251_04165.

Molybdenum cofactor biosynthesis, GTP => molybdenum cofactor (module M00880, partly present):
1. GTP => (8S)-3',8-Cyclo-7,8-dihydroguanosine 5'-triphosphate. GTP + S-Adenosyl-L-methionine + Reduced acceptor <=> (8S)-3',8-Cyclo-7,8-dihydroguanosine 5'-triphosphate + 5'-Deoxyadenosine + L-Methionine + Acceptor (R09394, EC 4.1.99.22). Catalysed by GTP 3',8-cyclase: moaA (FE251_01565).
2. (8S)-3',8-Cyclo-7,8-dihydroguanosine 5'-triphosphate => Precursor Z. (8S)-3',8-Cyclo-7,8-dihydroguanosine 5'-triphosphate + H2O <=> Precursor Z + Diphosphate (R11372, EC 4.6.1.17). Catalysed by cyclic pyranopterin monophosphate synthase: moaC (FE251_01575).
3. Precursor Z => Molybdopterin. Precursor Z + 2 Thiocarboxy-[sulfur-carrier protein] <=> Molybdopterin + 2 Sulfur-carrier protein (R09395, EC 2.8.1.12). Catalysed by molybdopterin synthase catalytic subunit: FE251_01560.
4. Molybdopterin => Adenylated molybdopterin. Reaction R09726.
5. Adenylated molybdopterin => Molybdoenzyme molybdenum cofactor. Adenylated molybdopterin + Molybdate <=> Molybdoenzyme molybdenum cofactor + AMP + H2O (R09735, EC 2.10.1.1). Catalysed by molybdopterin molybdotransferase: FE251_01585, FE251_01950.

Further reactions:
7,8-Dihydroneopterin 3'-triphosphate => 6-Carboxy-5,6,7,8-tetrahydropterin. 7,8-Dihydroneopterin 3'-triphosphate + H2O <=> 6-Carboxy-5,6,7,8-tetrahydropterin + Acetaldehyde + Triphosphate (R09959, EC 4.1.2.50). Catalysed by 6-pyruvoyltetrahydropterin/6-carboxytetrahydropterin synthase: FE251_03710.
7,8-Dihydroneopterin 3'-triphosphate => 6-Pyruvoyltetrahydropterin. 7,8-Dihydroneopterin 3'-triphosphate <=> 6-Pyruvoyltetrahydropterin + Triphosphate (R04286, EC 4.2.3.12). Catalysed by 6-pyruvoyltetrahydropterin/6-carboxytetrahydropterin synthase: FE251_03710.
Dihydrofolate <=> Folate. Dihydrofolate + NAD+ <=> Folate + NADH + H+ (R02235, EC 1.5.1.3). Catalysed by dihydrofolate reductase: FE251_04165.
Folate => Tetrahydrofolate. Tetrahydrofolate + 2 NAD+ <=> Folate + 2 NADH + 2 H+ (R00937, EC 1.5.1.3). Catalysed by dihydrofolate reductase: FE251_04165.
Tetrahydrofolate <=> THF-L-glutamate. ATP + Tetrahydrofolate + L-Glutamate <=> ADP + Orthophosphate + THF-L-glutamate (R00942, EC 6.3.2.17). Catalysed by dihydrofolate synthase / folylpolyglutamate synthase: FE251_04760.
Folate => Tetrahydrofolate. Tetrahydrofolate + 2 NADP+ <=> Folate + 2 NADPH + 2 H+ (R00940, EC 1.5.1.3). Catalysed by dihydrofolate reductase: FE251_04165.
Dihydrofolate <=> Folate. Dihydrofolate + NADP+ <=> Folate + NADPH + H+ (R02236, EC 1.5.1.3). Catalysed by dihydrofolate reductase: FE251_04165.
7,8-Dihydrobiopterin => Tetrahydrobiopterin. Tetrahydrobiopterin + NADP+ <=> 7,8-Dihydrobiopterin + NADPH + H+ (R11765, EC 1.5.1.3). Catalysed by dihydrofolate reductase: FE251_04165.
Chorismate => 4-Amino-4-deoxychorismate. Chorismate + L-Glutamine <=> 4-Amino-4-deoxychorismate + L-Glutamate (R01716, EC 2.6.1.85). Catalysed by para-aminobenzoate synthetase component II: FE251_00100; para-aminobenzoate synthetase component I: FE251_08490.
THF-polyglutamate <=> THF-polyglutamate. ATP + THF-polyglutamate(n) + L-Glutamate <=> ADP + Orthophosphate + THF-polyglutamate(n+1) (R04241, EC 6.3.2.17). Catalysed by dihydrofolate synthase / folylpolyglutamate synthase: FE251_04760.
